D-ribose degradation in Salisediminibacterium halotolerans

Class: Carbohydrate metabolism. Proteins placed by automatic annotation (unreviewed entries).

Sub-pathway: D-ribose 5-phosphate from beta-D-ribopyranose
Step 1 of 2: D-ribose pyranase (EC 5.4.99.62). Genes: rbsD (SAMN05444126_11347, A0A1H9U9W1)
  beta-D-ribopyranose = beta-D-ribofuranose [RHEA:25432]
Step 2 of 2: ribokinase (EC 2.7.1.15). Genes: rbsK (SAMN05444126_11346, A0A1H9UAJ1)
  D-ribose + ATP = D-ribose 5-phosphate + ADP + H(+) [RHEA:13697]
